Pathway: Prodigiosin biosynthesis - Pendulispora albinea
KEGG pathway palj00333
Organism: Pendulispora albinea (Prokaryotes > Bacteria > Myxococcota > Pendulispora)
The steps and any description are KEGG's general ones. This genome's genes are matched to them by orthology.
Only part of this genome's gene assignments is listed here.
Class: Metabolism > Biosynthesis of other secondary metabolites

[Reactions]
- Malonyl-CoA => Dodecanoyl-[acyl-carrier protein]. Malonyl-CoA + Acetyl-CoA <=> Dodecanoyl-[acyl-carrier protein] (R11671). Catalysed by 3-oxoacyl-[acyl-carrier protein] reductase: LZC94_01135, LZC94_47075; [acyl-carrier-protein] S-malonyltransferase: fabD (LZC94_08640).
